Pathway: ABC transporters - Natronorubrum daqingense
KEGG pathway hda02010
Organism: Natronorubrum daqingense (Prokaryotes > Archaea > Methanobacteriota > Natronorubrum)
The steps and any description are KEGG's general ones. This genome's genes are matched to them by orthology.
Class: Environmental Information Processing > Membrane transport

The ATP-binding cassette (ABC) transporters form one of the largest known protein families, and are widespread in bacteria, archaea, and eukaryotes. They couple ATP hydrolysis to active transport of a wide variety of substrates such as ions, sugars, lipids, sterols, peptides, proteins, and drugs. The structure of a prokaryotic ABC transporter usually consists of three components; typically two integral membrane proteins each having six transmembrane segments, two peripheral proteins that bind and hydrolyze ATP, and a periplasmic (or lipoprotein) substrate-binding protein. Many of the genes for the three components form operons as in fact observed in many bacterial and archaeal genomes. On the other hand, in a typical eukaryotic ABC transporter, the membrane spanning protein and the ATP-binding protein are fused, forming a multi-domain protein with the membrane-spanning domain (MSD) and the nucleotide-binding domain (NBD).

Interactions and regulation (reference wiring, genes placed by orthology)
Key: -> activation, -| inhibition, => induced expression, =| repressed expression, --- binding, -+- dissociation, ..> indirect effect, -/- lost interaction, ... state change.
Orthophosphate is linked to the complex of BB347_07855 [pstB]/BB347_10595 [pstB]/BB347_15970 [pstB] + BB347_07860 [pstA]/BB347_10600 [pstA]/BB347_15975 [pstA] + BB347_07865 [pstC]/BB347_10605 [pstC]/BB347_15980 [pstC] + BB347_07870 [pstS]/BB347_10610 [pstS]/BB347_15985 [pstS] (relation type not given)
Tungstate is linked to the complex of BB347_04055 [tupC] + BB347_04050 [tupB] + BB347_04045 [tupA] (relation type not given)
Orthophosphoric monoester is linked to the complex of BB347_13145 [phnC]/BB347_14205 [phnC] + BB347_13150 [phnE]/BB347_14220 [phnE] + BB347_13140 [phnD]/BB347_14200 [phnD] (relation type not given)
Spermidine/Putrescine is linked to the complex of BB347_07330 [potA] + BB347_06905 [potB]/BB347_07325 [potB]/BB347_11415 [potB] + BB347_06900 [potC]/BB347_07320 [potC]/BB347_11410 [potC] + BB347_06915 [potD] group (BB347_06915 [potD], BB347_07335 [potD], BB347_11425 [potD], BB347_11445 [potD], BB347_11475 [potD], BB347_11500 [potD], BB347_11540 [potD]) (relation type not given)
Thiamine is linked to the complex of BB347_09230 [thiQ] + BB347_09225 [thiP] + BB347_09210 [thiB]/BB347_13935 [thiB] (relation type not given)
Fe3+ is linked to the complex of BB347_03145 [afuC] + BB347_13900 [afuB] + BB347_13905 [afuA] (relation type not given)
Maltose/Maltodextrin is linked to BB347_05065 [msmX]/BB347_07100 [msmX] (relation type not given)
Galactose oligosaccharide/Cyclomaltodextrin/Maltodextrin is linked to BB347_05065 [msmX]/BB347_07100 [msmX] (relation type not given)
L-Valine/L-Leucine/L-Isoleucine is linked to the complex of BB347_02485 [livF] + BB347_02480 [livG] + BB347_02475 [livM] + BB347_02470 [livH] + BB347_00140 [livK] group (BB347_00140 [livK], BB347_00145 [livK], BB347_00150 [livK], BB347_02465 [livK]) (relation type not given)
Melibiose/Raffinose/Isomaltotriose is linked to BB347_05065 [msmX]/BB347_07100 [msmX] (relation type not given)
Mannitol/D-Sorbitol is linked to BB347_05065 [msmX]/BB347_07100 [msmX] (relation type not given)
Sucrose/Maltose/alpha,alpha-Trehalose is linked to BB347_05065 [msmX]/BB347_07100 [msmX] (relation type not given)
alpha,alpha-Trehalose/Maltose is linked to the complex of BB347_05070 [thuG] + BB347_05075 [thuF] + BB347_05080 [thuE] (relation type not given)
Cellobiose is linked to BB347_05065 [msmX]/BB347_07100 [msmX] (relation type not given)
alpha-1,5-L-Arabinobiose/alpha-1,5-L-Arabinotriose/alpha-1,5-L-Arabinotetraose is linked to BB347_05065 [msmX]/BB347_07100 [msmX] (relation type not given)
Chitobiose is linked to BB347_05065 [msmX]/BB347_07100 [msmX] (relation type not given)
D-Glucose/D-Mannose is linked to BB347_05065 [msmX]/BB347_07100 [msmX] (relation type not given)
Adenosine/Inosine/Uridine is linked to the complex of BB347_07980 [bmpA] + BB347_07965 [nupC] + BB347_07975 [nupA] + BB347_07970 [nupB] (relation type not given)
Zinc cation is linked to the complex of BB347_04235 [znuC] + BB347_04240 [znuB] + BB347_04230 [znuA] (relation type not given)
Biotin is linked to the complex of BB347_09315 [bioN] + BB347_09310 [bioM] + BB347_09305 [bioY] (relation type not given)
Biotin is linked to BB347_09305 [bioY] (relation type not given)

Genes
BB347_04045: molybdenum transporter [K05772]
BB347_04050: molybdenum ABC transporter permease [K05773]
BB347_04055: phosphate ABC transporter ATP-binding protein [K06857; EC 7.3.2.6]
BB347_13905: iron ABC transporter substrate-binding protein [K02012]
BB347_13900: iron ABC transporter permease [K02011]
BB347_03145: ABC transporter ATP-binding protein [K02010; EC 7.2.2.7]
BB347_09210: thiamine ABC transporter substrate-binding protein [K02064]
BB347_13935: ABC transporter substrate-binding protein [K02064]
BB347_09225: sulfate ABC transporter permease [K02063]
BB347_09230: spermidine/putrescine ABC transporter ATP-binding protein [K02062; EC 7.6.2.15]
BB347_06915: hypothetical protein [K11069]
BB347_07335: spermidine/putrescine ABC transporter substrate-binding protein [K11069]
BB347_11425: hypothetical protein [K11069]
BB347_11445: hypothetical protein [K11069]
BB347_11475: hypothetical protein [K11069]
BB347_11500: hypothetical protein [K11069]
BB347_11540: hypothetical protein [K11069]
BB347_06900: spermidine/putrescine ABC transporter permease [K11070]
BB347_07320: spermidine/putrescine ABC transporter permease [K11070]
BB347_11410: spermidine/putrescine ABC transporter permease [K11070]
BB347_06905: ABC transporter [K11071]
BB347_07325: ABC transporter permease [K11071]
BB347_11415: ABC transporter [K11071]
BB347_07330: spermidine/putrescine ABC transporter ATP-binding protein [K11072; EC 7.6.2.11]
BB347_05065: sugar ABC transporter ATP-binding protein [K10112; EC 7.5.2.-]
BB347_07100: ABC transporter [K10112; EC 7.5.2.-]
BB347_05080: ABC transporter substrate-binding protein [K10236]
BB347_05075: ABC transporter permease [K10237]
BB347_05070: sugar ABC transporter permease [K10238]
BB347_07980: BMP family ABC transporter substrate-binding protein [K07335]
BB347_07970: ribose ABC transporter permease [K23535]
BB347_07965: ribose ABC transporter permease [K23536]
BB347_07975: heme ABC transporter ATP-binding protein [K23537]
BB347_07870: phosphate ABC transporter substrate-binding protein [K02040]
BB347_10610: phosphate ABC transporter substrate-binding protein [K02040]
BB347_15985: hypothetical protein [K02040]
BB347_07865: phosphate ABC transporter permease subunit PstC [K02037]
BB347_10605: phosphate ABC transporter permease subunit PstC [K02037]
BB347_15980: phosphate ABC transporter permease subunit PstC [K02037]
BB347_07860: phosphate ABC transporter, permease protein PstA [K02038]
BB347_10600: ABC transporter permease [K02038]
BB347_15975: phosphate ABC transporter, permease protein PstA [K02038]
BB347_07855: phosphate ABC transporter ATP-binding protein [K02036; EC 7.3.2.1]
BB347_10595: phosphate ABC transporter ATP-binding protein [K02036; EC 7.3.2.1]
BB347_15970: phosphate ABC transporter ATP-binding protein [K02036; EC 7.3.2.1]
BB347_13140: phosphate-binding protein [K02044]
BB347_14200: hypothetical protein [K02044]
BB347_13150: phosphonate ABC transporter, permease protein PhnE [K02042]
BB347_14220: phosphonate ABC transporter, permease protein PhnE [K02042]
BB347_13145: phosphonate ABC transporter ATP-binding protein [K02041; EC 7.3.2.2]
BB347_14205: phosphonate ABC transporter ATP-binding protein [K02041; EC 7.3.2.2]
BB347_00140: ABC transporter substrate-binding protein [K01999]
BB347_00145: ABC transporter substrate-binding protein [K01999]
BB347_00150: ABC transporter substrate-binding protein [K01999]
BB347_02465: ABC transporter substrate-binding protein [K01999]
BB347_02470: branched-chain amino acid ABC transporter permease [K01997]
BB347_02475: branched-chain amino acid ABC transporter permease [K01998]
BB347_02480: ABC transporter ATP-binding protein [K01995]
BB347_02485: ABC transporter ATP-binding protein [K01996]
BB347_04230: zinc ABC transporter substrate-binding protein [K09815]
BB347_04240: zinc ABC transporter permease [K09816]
BB347_04235: ABC transporter ATP-binding protein [K09817; EC 7.2.2.20]
BB347_09305: biotin transporter BioY [K03523]
BB347_09315: cobalt ABC transporter permease [K16783]
BB347_09310: ABC transporter ATP-binding protein [K16784; EC 7.6.2.-]
BB347_08115: multidrug ABC transporter permease [K11085; EC 7.5.2.6]
BB347_16885: multidrug ABC transporter permease [K11085; EC 7.5.2.6]
